AGORA2 Collinsella aerofaciens ERR2230140: Peptide metabolism
Organism: Collinsella aerofaciens ERR2230140
18 reactions and 5 genes.

1. Hydrolysis of L-alanyl-L-aspartate (ALAASP1c), EC 3.4.11.23
   L-alanyl-L-aspartate + H2O ⇌ L-alanine + L-aspartate  (cytosol)
   Genes: (ERR2230140.contigs.RAST.CDS.1537 or ERR2230140.contigs.RAST.CDS.1018) or (ERR2230140.contigs.RAST.CDS.1726 or ERR2230140.contigs.RAST.CDS.1426) or ERR2230140.contigs.RAST.CDS.557

2. Hydrolysis of L-alanyl-L-glutamine (ALAGLN1c), EC 3.4.11.23
   L-alanyl-L-glutamine + H2O ⇌ L-alanine + L-glutamine  (cytosol)
   Genes: (ERR2230140.contigs.RAST.CDS.1018 or ERR2230140.contigs.RAST.CDS.1537) or (ERR2230140.contigs.RAST.CDS.1426 or ERR2230140.contigs.RAST.CDS.1726) or ERR2230140.contigs.RAST.CDS.557

3. Hydrolysis of L-alanyl-L-glutamate (ALAGLU1c), EC 3.4.11.23
   L-alanyl-L-glutamate + H2O ⇌ L-alanine + L-glutamate  (cytosol)
   Genes: (ERR2230140.contigs.RAST.CDS.1537 or ERR2230140.contigs.RAST.CDS.1018) or (ERR2230140.contigs.RAST.CDS.1426 or ERR2230140.contigs.RAST.CDS.1726) or ERR2230140.contigs.RAST.CDS.557

4. Hydrolysis of L-alanylglycine (ALAGLY1c), EC 3.4.11.23
   L-alanylglycine + H2O ⇌ L-alanine + Glycine  (cytosol)
   Genes: (ERR2230140.contigs.RAST.CDS.1537 or ERR2230140.contigs.RAST.CDS.1018) or (ERR2230140.contigs.RAST.CDS.1426 or ERR2230140.contigs.RAST.CDS.1726) or ERR2230140.contigs.RAST.CDS.557

5. Hydrolysis of L-alanyl-L-histidine (ALAHIS1c), EC 3.4.11.23
   L-alanyl-L-histidine + H2O ⇌ L-alanine + L-histidine  (cytosol)
   Genes: (ERR2230140.contigs.RAST.CDS.1537 or ERR2230140.contigs.RAST.CDS.1018) or (ERR2230140.contigs.RAST.CDS.1726 or ERR2230140.contigs.RAST.CDS.1426) or ERR2230140.contigs.RAST.CDS.557

6. Hydrolysis of L-alanyl-L-leucine (ALALEU1c), EC 3.4.11.23
   L-alanyl-L-leucine + H2O ⇌ L-alanine + L-leucine  (cytosol)
   Genes: (ERR2230140.contigs.RAST.CDS.1018 or ERR2230140.contigs.RAST.CDS.1537) or (ERR2230140.contigs.RAST.CDS.1426 or ERR2230140.contigs.RAST.CDS.1726) or ERR2230140.contigs.RAST.CDS.557

7. Hydrolysis of L-alanyl-L-threonine (ALATHR1c), EC 3.4.11.23
   L-alanyl-L-threonine + H2O ⇌ L-alanine + L-threonine  (cytosol)
   Genes: (ERR2230140.contigs.RAST.CDS.1018 or ERR2230140.contigs.RAST.CDS.1537) or (ERR2230140.contigs.RAST.CDS.1426 or ERR2230140.contigs.RAST.CDS.1726) or ERR2230140.contigs.RAST.CDS.557

8. Hydrolysis of L-methionyl-L-alanine (METALA1c), EC 3.4.11.23
   H2O + L-methionyl-L-alanine ⇌ L-alanine + L-methionine  (cytosol)
   Genes: (ERR2230140.contigs.RAST.CDS.1537 or ERR2230140.contigs.RAST.CDS.1018) or (ERR2230140.contigs.RAST.CDS.1726 or ERR2230140.contigs.RAST.CDS.1426) or ERR2230140.contigs.RAST.CDS.557

9. Hydrolysis of Glycyl-L-methionine (GLYMET1c), EC 3.4.11.23
   Glycyl-L-methionine + H2O ⇌ Glycine + L-methionine  (cytosol)
   Genes: (ERR2230140.contigs.RAST.CDS.1537 or ERR2230140.contigs.RAST.CDS.1018) or (ERR2230140.contigs.RAST.CDS.1426 or ERR2230140.contigs.RAST.CDS.1726) or ERR2230140.contigs.RAST.CDS.557

10. Hydrolysis of Glycyl-L-asparagine (GLYASN1c), EC 3.4.11.23
   Glycyl-L-asparagine + H2O ⇌ L-asparagine + Glycine  (cytosol)
   Genes: (ERR2230140.contigs.RAST.CDS.1537 or ERR2230140.contigs.RAST.CDS.1018) or (ERR2230140.contigs.RAST.CDS.1426 or ERR2230140.contigs.RAST.CDS.1726) or ERR2230140.contigs.RAST.CDS.557

11. Hydrolysis of Glycyl-L-aspartate (GLYASP1c), EC 3.4.11.23
   Glycyl-L-aspartate + H2O ⇌ L-aspartate + Glycine  (cytosol)
   Genes: (ERR2230140.contigs.RAST.CDS.1537 or ERR2230140.contigs.RAST.CDS.1018) or (ERR2230140.contigs.RAST.CDS.1426 or ERR2230140.contigs.RAST.CDS.1726) or ERR2230140.contigs.RAST.CDS.557

12. Hydrolysis of Glycyl-L-glutamine (GLYGLN1c), EC 3.4.11.23
   Glycyl-L-glutamine + H2O ⇌ L-glutamine + Glycine  (cytosol)
   Genes: (ERR2230140.contigs.RAST.CDS.1537 or ERR2230140.contigs.RAST.CDS.1018) or (ERR2230140.contigs.RAST.CDS.1426 or ERR2230140.contigs.RAST.CDS.1726) or ERR2230140.contigs.RAST.CDS.557

13. Hydrolysis of Glycyl-L-glutamate (GLYGLU1c), EC 3.4.11.23
   Glycyl-L-glutamate + H2O ⇌ L-glutamate + Glycine  (cytosol)
   Genes: (ERR2230140.contigs.RAST.CDS.1537 or ERR2230140.contigs.RAST.CDS.1018) or (ERR2230140.contigs.RAST.CDS.1726 or ERR2230140.contigs.RAST.CDS.1426) or ERR2230140.contigs.RAST.CDS.557

14. Hydrolysis of Glycylleucine (GLYLEUHYDROc), EC 3.4.11.2
   Glycylleucine + H2O ⇌ Glycine + L-leucine  (cytosol)
   Genes: (ERR2230140.contigs.RAST.CDS.1537 or ERR2230140.contigs.RAST.CDS.1018) or (ERR2230140.contigs.RAST.CDS.1426 or ERR2230140.contigs.RAST.CDS.1726) or ERR2230140.contigs.RAST.CDS.557

15. Hydrolysis of Glycylphenylalanine (GLYPHEHYc), EC 3.4.11.2
   Glycylphenylalanine + H2O ⇌ Glycine + L-phenylalanine  (cytosol)
   Genes: (ERR2230140.contigs.RAST.CDS.1018 or ERR2230140.contigs.RAST.CDS.1537) or (ERR2230140.contigs.RAST.CDS.1426 or ERR2230140.contigs.RAST.CDS.1726) or ERR2230140.contigs.RAST.CDS.557

16. Hydrolysis of Prolylglycine (GLYPROPRO1c), EC 3.4.13.18
   Glycylproline + H2O ⇌ Glycine + L-proline  (cytosol)
   Genes: (ERR2230140.contigs.RAST.CDS.1018 or ERR2230140.contigs.RAST.CDS.1537) or (ERR2230140.contigs.RAST.CDS.1726 or ERR2230140.contigs.RAST.CDS.1426) or ERR2230140.contigs.RAST.CDS.557

17. Hydrolysis of Glycyl-L-tyrosine (GLYTYR1c), EC 3.4.11.23
   Glycyl-L-tyrosine + H2O ⇌ Glycine + L-tyrosine  (cytosol)
   Genes: (ERR2230140.contigs.RAST.CDS.1018 or ERR2230140.contigs.RAST.CDS.1537) or (ERR2230140.contigs.RAST.CDS.1426 or ERR2230140.contigs.RAST.CDS.1726) or ERR2230140.contigs.RAST.CDS.557

18. Gly-Cys aminopeptidase (AMPTASEGC)
   Gly-Cys + H2O → L-cysteine + Glycine  (cytosol)
   Genes: (ERR2230140.contigs.RAST.CDS.1018 or ERR2230140.contigs.RAST.CDS.1537) or (ERR2230140.contigs.RAST.CDS.1726 or ERR2230140.contigs.RAST.CDS.1426) or ERR2230140.contigs.RAST.CDS.557

Genes: ERR2230140.contigs.RAST.CDS.1537, ERR2230140.contigs.RAST.CDS.1018, ERR2230140.contigs.RAST.CDS.1726, ERR2230140.contigs.RAST.CDS.1426, ERR2230140.contigs.RAST.CDS.557